Toluene degradation - Pseudomonas bambusae
KEGG pathway pbab00623
Organism: Pseudomonas bambusae (Prokaryotes > Bacteria > other Gammaproteobacteria > Pseudomonas)
The steps and any description are KEGG's general ones. This genome's genes are matched to them by orthology.
Only part of this genome's gene assignments is listed here.
Class: Metabolism > Xenobiotics biodegradation and metabolism

[Reactions]
* 3-Chloro-2-methyldienelactone => 3-Chloro-2-methylmaleylacetate. 3-Chloro-2-methyldienelactone + H2O <=> 3-Chloro-2-methylmaleylacetate (R09220, EC 3.1.1.45). Catalysed by carboxymethylenebutenolidase: AAEO81_18370.
* 2-Chloro-5-methyl-cis-dienelactone => 2-Chloro-5-methylmaleylacetate. 2-Chloro-5-methyl-cis-dienelactone + H2O <=> 2-Chloro-5-methylmaleylacetate (R09222, EC 3.1.1.45). Catalysed by carboxymethylenebutenolidase: AAEO81_18370.
